Oxidoreductases: acting on superoxide as acceptor (EC 1.15) in the metabolic network bigg_iYO844 of Bacillus subtilis (strain 168)

- Superoxide dismutase (SPODM): 2 superoxide + 2 H(+) <=> H2O2 + O2 [cytoplasm]. Genes: sodA. EC 1.15.1.1
